Pitalicum (Penicillium-GEMs), a genome-scale metabolic model of Penicillium italicum: subsystems with one or two reactions (part 2 of 4)
The model file names no subsystems; reactions are grouped by the subsystem or pathway that their identifiers have in BiGG, VMH, KEGG or MetaCyc, so a group may be only a fragment of its pathway.

1. trimethylurate monooxygenase
   H+ + NADH + oxygen + 1,3,7-trimethylurate -> 1,3,7-trimethyl-5-hydroxyisourate + H2O + NAD+  (CCO-CYTOSOL)
   Genes: KGO72137.1 or KGO72154.1
Subsystem: caffeine degradation V (bacteria, via trimethylurate)

1. no name ENZRXN-17367
   H2O + ginsenoside Rd -> D-glucopyranose + ginsenoside F2  (CCO-CYTOSOL)
   Genes: KGO72155.1
2. no name ENZRXN-17366
   ginsenoside Rb1 + H2O -> gypenoside XVII + D-glucopyranose  (CCO-CYTOSOL)
   Genes: KGO72155.1
Subsystem: ginsenoside degradation I

1. no name ENZRXN-17184
   NADPH + an oxidized thioredoxin + H+ -> NADP+ + a reduced thioredoxin  (CCO-CYTOSOL)
   Genes: KGO64172.1
Subsystem: thioredoxin pathway

1. no name ENZRXN8J2-1849
   NAD+ + (S)-dihydroorotate -> H+ + NADH + orotate  (CCO-CYTOSOL)
   Genes: KGO76989.1
Subsystem: UMP biosynthesis III

1. no name ENZRXN-19571
   acetylcholine + H2O -> H+ + choline + acetate  (CCO-CYTOSOL)
   Genes: KGO67790.1 or KGO73748.1
Subsystem: Glycerophospholipid metabolism

1. no name ENZRXN-20870
   L-aspartate + 2-oxoglutarate <-> L-glutamate + oxaloacetate  (CCO-CYTOSOL)
   Genes: KGO77057.1
Subsystem: C4 photosynthetic carbon assimilation cycle, NAD-ME type

1. no name ENZRXN-23706
   H2O + N-sulfo-D-glucosamine -> sulfate + D-glucosamine  (CCO-CYTOSOL)
   Genes: KGO75441.1
Subsystem: heparin degradation

1. no name ENZRXN-20977
   L-ornithine + NAD(P)H + oxygen -> H2O + NAD(P)+ + N5-hydroxy-L-ornithine  (CCO-CYTOSOL)
   Genes: KGO64995.1
Subsystem: (3S)-diazinane-3-carboxylate biosynthesis

1. no name ENZRXN-14480
   H+ + acetoacetyl-CoA + NADPH -> NADP+ + (3R)-3-hydroxybutanoyl-CoA  (CCO-CYTOSOL)
   Genes: KGO68352.1
Subsystem: acetyl-CoA fermentation to butanoate II

1. no name ENZRXN0-7868
   sn-glycerol 3-phosphate [CCO-CYTOSOL] + a menaquinone [CCO-PM-BAC-NEG] -> a menaquinol [CCO-PM-BAC-NEG] + glycerone phosphate [CCO-CYTOSOL]
   Genes: KGO74539.1
Subsystem: nitrate reduction IX (dissimilatory)

1. 4-hydroxycatechol 1,2-dioxygenase
   oxygen + hydroxyquinol -> 2-maleylacetate + 2 H+  (CCO-CYTOSOL)
   Genes: KGO76637.1
Subsystem: resorcinol degradation

1. no name ENZRXN-19923
   H2O [CCO-CYTOSOL] + ATP [CCO-CYTOSOL] + glucosyl-oleandomycin [CCO-CYTOSOL] -> phosphate [CCO-CYTOSOL] + glucosyl-oleandomycin [CCO-EXTRACELLULAR] + ADP [CCO-CYTOSOL] + H+ [CCO-CYTOSOL]
   Genes: KGO78020.1
2. no name _3.6.3.44-RXN
   H2O [CCO-CYTOSOL] + a xenobiotic [CCO-CYTOSOL] + ATP [CCO-CYTOSOL] <-> a xenobiotic [CCO-EXTRACELLULAR] + ADP [CCO-CYTOSOL] + phosphate [CCO-CYTOSOL]
   Genes: KGO68982.1 or KGO74329.1
Subsystem: oleandomycin activation/inactivation

1. no name ENZRXNQT-9496
   D-glucosamine 6-phosphate + acetyl-CoA -> H+ + coenzyme A + N-acetyl-D-glucosamine 6-phosphate  (CCO-CYTOSOL)
   Genes: KGO68130.1
2. no name ENZRXN-14036
   N-acetyl-D-glucosamine 6-phosphate <-> N-acetyl-alpha-D-glucosamine 1-phosphate  (CCO-CYTOSOL)
   Genes: KGO76494.1
Subsystem: UDP-N-acetyl-D-galactosamine biosynthesis II

1. no name ENZRXN0-7983
   ATP + L-threonine + hydrogencarbonate -> L-threonylcarbamoyladenylate + H2O + diphosphate  (CCO-CYTOSOL)
   Genes: KGO69877.1
2. no name ENZRXN0-7984
   an adenine37 in tRNA + L-threonylcarbamoyladenylate -> an N6-L-threonylcarbamoyladenine37 in tRNA + AMP  (CCO-CYTOSOL)
   Genes: KGO75790.1
Subsystem: N6-L-threonylcarbamoyladenosine37-modified tRNA biosynthesis

1. no name ENZRXN66-3863
   acetaldehyde + NAD+ + H2O -> NADH + 2 H+ + acetate  (CCO-CYTOSOL)
   Genes: KGO68401.1 or KGO69342.1 or KGO71734.1 or KGO74097.1 or KGO74886.1 or KGO75005.1 or KGO75006.1 or KGO77067.1
Subsystem: hypotaurine degradation

1. no name ENZRXN-17739
   H+ + NADPH + aldehydo-D-galacturonate -> aldehydo-L-galactonate + NADP+  (CCO-CYTOSOL)
   Genes: KGO63956.1
Subsystem: L-ascorbate biosynthesis V

1. no name ENZRXNMETA-19628
   perakine + H+ + NADPH -> raucaffrinoline + NADP+  (CCO-CYTOSOL)
   Genes: KGO70981.1
Subsystem: ajmaline and sarpagine biosynthesis

1. no name ENZRXNQT-7161
   ATP + thiamine -> AMP + H+ + thiamine diphosphate  (CCO-CYTOSOL)
   Genes: KGO75770.1
Subsystem: thiamine salvage III

1. no name ENZRXN-23361
   brevianamide F + dimethylallyl diphosphate -> diphosphate + deoxybrevianamide E  (CCO-CYTOSOL)
   Genes: KGO77174.1
Subsystem: stephacidin A biosynthesis

1. no name ENZRXN-23334
   S-adenosyl-L-methionine + 2 ATP + L-arginine + (S)-1-pyrroline-5-carboxylate -> H2O + 2 diphosphate + 2 H+ + S-adenosyl-L-homocysteine + peramine + 2 AMP  (CCO-CYTOSOL)
   Genes: KGO64186.1 or KGO76129.1
Subsystem: peramine biosynthesis

1. no name ENZRXN-15747
   gamma-butyrobetaine + oxygen + 2-oxoglutarate -> L-carnitine + succinate + CO2  (CCO-CYTOSOL)
   Genes: KGO76050.1
Subsystem: gamma-butyrobetaine degradation

1. no name ENZRXN66-1711
   L-tyrosine + oxygen -> H2O + dopaquinone  (CCO-CYTOSOL)
   Genes: KGO68522.1 or KGO71193.1
Subsystem: L-dopa and L-dopachrome biosynthesis

1. no name ENZRXN0-7484
   (R)-NADHX -> (S)-NADHX  (CCO-CYTOSOL)
   Genes: KGO69012.1
2. (6S)-6beta-hydroxy-1,4,5,6-tetrahydronicotinamide-adenine-dinucleotide hydro-lyase (ATP-hydrolysing; NADH-forming)
   ATP + (S)-NADHX -> phosphate + ADP + H+ + NADH  (CCO-CYTOSOL)
   Genes: KGO76879.1
Subsystem: NADH repair

1. no name ENZRXN-17849
   guanine + 5-phospho-alpha-D-ribose 1-diphosphate -> diphosphate + GMP  (CCO-CYTOSOL)
   Genes: KGO70936.1
2. no name ENZRXN-12187
   guanosine + ATP -> ADP + GMP + H+  (CCO-CYTOSOL)
   Genes: KGO66035.1
Subsystem: superpathway of guanine and guanosine salvage

1. dechloro-dehydrogriseofulvin dehydrogenase
   NADPH + dechloro-dehydrogriseofulvin + H+ -> dechlorogriseofulvin + NADP+  (CCO-CYTOSOL)
   Genes: KGO66507.1 or KGO72972.1
2. desmethyl-dehydro-dechlorogriseofulvin synthase
   H+ + oxygen + NADPH + griseophenone C -> desmethyl-dehydro-dechlorogriseofulvin + NADP+ + 2 H2O  (CCO-CYTOSOL)
   Genes: KGO76753.1
Subsystem: dechlorogriseofulvin biosynthesis

1. no name ENZRXN-21048
   H2O + hydrogen cyanide -> formamide  (CCO-CYTOSOL)
   Genes: KGO71742.1
2. no name ENZRXN-21049
   formamide + H2O -> ammonium + formate  (CCO-CYTOSOL)
   Genes: KGO77401.1
Subsystem: cyanide detoxification II

1. no name ENZRXN-22916
   H2O + 4-sulfophenyl acetate -> acetate + 4-sulfophenol + H+  (CCO-CYTOSOL)
   Genes: KGO75810.1
Subsystem: 3-(4-sulfophenyl)butanoate degradation

1. no name ENZRXN66-155
   CO2 + 5-amino-1-(5-phospho-beta-D-ribosyl)imidazole -> 5-amino-1-(5-phospho-D-ribosyl)imidazole-4-carboxylate + 2 H+  (CCO-CYTOSOL)
   Genes: KGO64640.1
Subsystem: inosine-5'-phosphate biosynthesis II

1. no name ENZRXN-20634
   orcinol + S-adenosyl-L-methionine -> 3-methoxy-5-hydroxytoluene + H+ + S-adenosyl-L-homocysteine  (CCO-CYTOSOL)
   Genes: KGO66585.1
2. no name ENZRXN-20632
   3-methoxy-5-hydroxytoluene + S-adenosyl-L-methionine -> S-adenosyl-L-homocysteine + H+ + 3,5-dimethoxytoluene  (CCO-CYTOSOL)
   Genes: KGO66585.1
Subsystem: 3,5-dimethoxytoluene biosynthesis

1. no name ENZRXN-21947
   glutarate + succinyl-CoA -> succinate + glutaryl-CoA  (CCO-CYTOSOL)
   Genes: KGO76498.1
Subsystem: L-lysine degradation IV

1. no name ENZRXN-13110
   phosphate + adenosine 5'-phosphosulfate -> H+ + sulfate + ADP  (CCO-CYTOSOL)
   Genes: KGO71441.1
Subsystem: sulfite oxidation II

1. no name KDUD-RXN
   NAD+ + 2-deoxygluconate <-> 3-dehydro-2-deoxy-D-gluconate + NADH + H+  (CCO-CYTOSOL)
   Genes: KGO76644.1
Subsystem: 2-deoxy-D-glucose 6-phosphate degradation

1. no name ENZRXN-11206
   H2O + 1D-myo-inositol 2-monophosphate -> phosphate + myo-inositol  (CCO-CYTOSOL)
   Genes: KGO67770.1 or KGO76682.1
2. no name ENZRXN-17074
   1D-myo-inositol 1-monophosphate + H2O -> phosphate + myo-inositol  (CCO-CYTOSOL)
   Genes: KGO67770.1
Subsystem: phytate degradation I

1. no name ENZRXN-24845
   H2O + a 1-(1-alkenyl)-sn-glycero-3-phosphocholine -> choline + a 1-O-(alk-1-enyl)-sn-3-phosphoglycerol + H+  (CCO-CYTOSOL)
   Genes: KGO70283.1
2. no name ENZRXN-24844
   H2O + a 1-O-(alk-1-enyl)-sn-glycero-3-phosphoethanolamine -> ethanolamine + a 1-O-(alk-1-enyl)-sn-3-phosphoglycerol + H+  (CCO-CYTOSOL)
   Genes: KGO70283.1
Subsystem: plasmalogen degradation

1. no name ENZRXN-12555
   4-hydroxyphenylpyruvate + oxygen -> CO2 + homogentisate  (CCO-CYTOSOL)
   Genes: KGO67766.1 or KGO69204.1 or KGO78458.1
Subsystem: vitamin E biosynthesis (tocopherols)

1. no name ENZRXN-17828
   H2O + N6-(Delta2-isopentenyl)-adenosine 5'-monophosphate -> D-ribofuranose 5-phosphate + N6-dimethylallyladenine  (CCO-CYTOSOL)
   Genes: KGO70664.1
2. no name ENZRXN-17829
   H2O + trans-zeatin riboside monophosphate -> trans-zeatin + D-ribofuranose 5-phosphate  (CCO-CYTOSOL)
   Genes: KGO70664.1
Subsystem: trans-zeatin biosynthesis

1. no name ENZRXN-19441
   N-acetyl-D-glucosamine + H2O <-> D-glucosamine + acetate  (CCO-CYTOSOL)
   Genes: KGO67731.1
Subsystem: chitin degradation I (archaea)

1. no name ENZRXN-13124
   L-aspartate + 2-oxoglutarate <-> oxaloacetate + L-glutamate  (CCO-CYTOSOL)
   Genes: KGO69636.1 or KGO77057.1
Subsystem: L-asparagine degradation III (mammalian)

1. no name ENZRXN-4205
   S-(hydroxymethyl)glutathione -> glutathione + formaldehyde  (CCO-CYTOSOL)
   Genes: KGO66664.1
2. no name ENZRXN-4202
   NAD(P)+ + S-(hydroxymethyl)glutathione -> S-formylglutathione + H+ + NAD(P)H  (CCO-CYTOSOL)
   Genes: KGO76292.1
Subsystem: formaldehyde oxidation II (glutathione-dependent)

1. no name ENZRXN-22019
   H+ + NADPH + 2-trans, 4-trans-undecadienoyl-CoA -> 3-trans-undecenoyl-CoA + NADP+  (CCO-CYTOSOL)
   Genes: KGO77985.1
2. enoyl-CoA hydratase
   2-trans-6-trans-tridecadienoyl-CoA + H2O -> (3R)-hydroxy, 6-trans-tridecenoyl-CoA  (CCO-CYTOSOL)
   Genes: KGO70931.1
Subsystem: 10-trans-heptadecenoyl-CoA degradation (reductase-dependent, yeast)

1. no name ENZRXN0-3041
   carbonic acid <-> CO2 + H2O  (CCO-CYTOSOL)
   Genes: KGO68095.1
Subsystem: Nitrogen metabolism

1. no name ENZRXN-23438
   8,10,16-trimethyl-3-oxooctadeca-4,8,12,14,16-pentaenoyl-[acp] + L-tryptophan + NADPH + ATP -> a holo-[acyl-carrier protein] + prochaetoglobosin I + AMP + H2O + NADP+ + diphosphate  (CCO-CYTOSOL)
   Genes: KGO64902.1
Subsystem: chaetoglobosin A biosynthesis

1. no name KDGALDOL-ENZRXN
   5-dehydro-4-deoxy-D-glucarate -> pyruvate + tartronate semialdehyde  (CCO-CYTOSOL)
   Genes: KGO63577.1
Subsystem: D-galactarate degradation I

1. no name ENZRXN66-448
   3-phospho-D-glycerate + NAD+ -> NADH + 3-phospho-hydroxypyruvate + H+  (CCO-CYTOSOL)
   Genes: KGO73146.1
2. no name ENZRXN66-1443
   L-glutamate + 3-phospho-hydroxypyruvate -> 3-phospho-L-serine + 2-oxoglutarate  (CCO-CYTOSOL)
   Genes: KGO63733.1
Subsystem: L-cysteine biosynthesis IX (Trichomonas vaginalis)

1. no name R-6-HYDROXYNICOTINE-OXIDASE-RXN
   (R)-6-hydroxynicotine + oxygen + H2O -> hydrogen peroxide + 6-hydroxypseudooxynicotine  (CCO-CYTOSOL)
   Genes: KGO76313.1
Subsystem: Nicotinate and nicotinamide metabolism

1. no name ENOYL-COA-DELTA-ISOM-ENZRXN
   (2E,5Z)-tetradecenoyl-CoA -> 3-trans,5-cis-tetradecadienoyl-CoA  (CCO-CYTOSOL)
   Genes: KGO68176.1
Subsystem: oleate beta-oxidation (thioesterase-dependent, yeast)

1. no name ENZRXN0-8124
   2 S-adenosyl-L-methionine + uroporphyrinogen-III -> 2 S-adenosyl-L-homocysteine + H+ + precorrin-2  (CCO-CYTOSOL)
   Genes: KGO67977.1
Subsystem: Porphyrin and chlorophyll metabolism

1. acid phosphatase
   H2O + thiamine phosphate -> thiamine + phosphate  (CCO-CYTOSOL)
   Genes: KGO71216.1
Subsystem: thiamine diphosphate biosynthesis III (Staphylococcus)

1. no name ENZRXN-15112
   H+ + (2E)-2-ethylidene-4-hydroxy-5-methyl-3(2H)-furanone + NADPH -> homofuraneol + NADP+  (CCO-CYTOSOL)
   Genes: KGO71314.1 or KGO72175.1
Subsystem: homofuraneol biosynthesis

1. no name ENZRXN-2942
   NAD+ + D-mannitol 1-phosphate <-> NADH + H+ + beta-D-fructofuranose 6-phosphate  (CCO-CYTOSOL)
   Genes: KGO76925.1
Subsystem: superpathway of hexitol degradation (bacteria)

1. no name ENZRXN-3743
   taurine + pyruvate -> L-alanine + sulfoacetaldehyde  (CCO-CYTOSOL)
   Genes: KGO69679.1
Subsystem: taurine degradation I

1. isocitrate dehydrogenase (NADP+)
   D-threo-isocitrate + NADP+ <-> NADPH + oxalosuccinate + H+  (CCO-CYTOSOL)
   Genes: KGO75343.1
2. NADP-specific isocitrate dehydrogenase
   oxalosuccinate + H+ <-> 2-oxoglutarate + CO2  (CCO-CYTOSOL)
   Genes: KGO75343.1
Subsystem: Citrate cycle (TCA cycle)

1. no name ENZRXN-17083
   a myo-inositol monophosphate + H2O -> myo-inositol + phosphate  (CCO-CYTOSOL)
   Genes: KGO67770.1 or KGO76682.1
2. no name ENZRXN-21537
   scyllo-inositol + NADP+ <-> NADPH + H+ + scyllo-inosose  (CCO-CYTOSOL)
   Genes: KGO78017.1
Subsystem: Inositol phosphate metabolism

1. no name ENZRXN-11922
   coproporphyrinogen III + oxygen + 2 H+ -> 2 CO2 + 2 H2O + protoporphyrinogen IX  (CCO-CYTOSOL)
   Genes: KGO72111.1
2. no name ENZRXN-12168
   protoporphyrinogen IX [CCO-CYTOSOL] + 3 oxygen [CCO-CYTOSOL] -> protoporphyrin IX [CCO-MIT-LUM] + 3 hydrogen peroxide [CCO-CYTOSOL]
Subsystem: superpathay of heme b biosynthesis from glutamate

1. no name ENZRXN-24879
   (8S)-3',8-cyclo-7,8-dihydroguanosine 5'-triphosphate -> diphosphate + cyclic pyranopterin phosphate  (CCO-CYTOSOL)
   Genes: KGO74984.1
2. no name ENZRXN-13278
   cyclic pyranopterin phosphate + 2 a thiocarboxylated + H2O -> molybdopterin + 4 H+ + 2 a small subunit of molybdopterin synthase  (CCO-CYTOSOL)
   Genes: KGO75445.1
Subsystem: molybdenum cofactor biosynthesis

1. (S)-3-hydroxybutanoyl-CoA dehydrogenase
   (S)-3-hydroxybutanoyl-CoA <-> crotonyl-CoA + H2O  (CCO-CYTOSOL)
   Genes: KGO73700.1
2. no name ENZRXN-14680
   NAD+ + (S)-3-hydroxybutanoyl-CoA <-> acetoacetyl-CoA + NADH + H+  (CCO-CYTOSOL)
   Genes: KGO68352.1
Subsystem: pyruvate fermentation to butanoate

1. nonaprenyldihydroxybenzoate methyltransferase
   S-adenosyl-L-methionine + 3,4-dihydroxy-5-all-trans-nonaprenylbenzoate -> S-adenosyl-L-homocysteine + H+ + 3-methoxy-4-hydroxy-5-all-trans-nonaprenylbenzoate  (CCO-CYTOSOL)
   Genes: KGO69656.1
Subsystem: ubiquinol-9 biosynthesis (eukaryotic)

1. no name ENZRXN-22105
   an oxidized electron acceptor + (S)-tetrahydropapaverine -> dihydropapaverine + H+ + a reduced electron acceptor  (CCO-CYTOSOL)
   Genes: KGO75677.1 or KGO77440.1
2. no name ENZRXN-22107
   an oxidized electron acceptor + dihydropapaverine -> papaverine + a reduced electron acceptor  (CCO-CYTOSOL)
   Genes: KGO75677.1 or KGO77440.1
Subsystem: papaverine biosynthesis

1. no name ENZRXN-15088
   oxygen + nitrilotriacetate + FMNH2 -> glyoxylate + iminodiacetate + FMN + H2O  (CCO-CYTOSOL)
   Genes: KGO74180.1
Subsystem: nitrilotriacetate degradation

1. no name ENZRXN-3113
   H+ + oxygen + 3-hydroxybenzoate + NADPH -> protocatechuate + H2O + NADP+  (CCO-CYTOSOL)
   Genes: KGO69793.1 or KGO75497.1 or KGO77953.1
2. no name ENZRXN-3114
   oxygen + H+ + NADH + 3-hydroxybenzoate -> H2O + NAD+ + gentisate  (CCO-CYTOSOL)
   Genes: KGO74770.1
Subsystem: m-cresol degradation

1. no name ENZRXN3O-1335
   L-ornithine + H+ -> CO2 + putrescine  (CCO-CYTOSOL)
   Genes: KGO75722.1
Subsystem: superpathway of L-arginine and L-ornithine degradation

1. no name ENZRXN-23329
   H+ + malonyl-CoA + alpha-linolenoyl-CoA -> coenzyme A + CO2 + 3-oxo-icosatrienoyl-CoA  (CCO-CYTOSOL)
   Genes: KGO68914.1
Subsystem: icosapentaenoate biosynthesis V (8-desaturase, lower eukaryotes)

1. no name ENZRXN0-1501
   (2S,3S)-2-methylcitrate -> H2O + cis-2-methylaconitate  (CCO-CYTOSOL)
   Genes: KGO69594.1
Subsystem: 2-methylcitrate cycle I

1. no name ENZRXN-12155
   UDP-alpha-D-glucose + an alpha-D-glucosyl-[glycogenin] -> (1,4-alpha-D-glucosyl)n-glucosyl glucogenin + UDP + H+  (CCO-CYTOSOL)
   Genes: KGO71798.1
2. no name ENZRXN-12145
   UDP-alpha-D-glucose + a -> H+ + an alpha-D-glucosyl-[glycogenin] + UDP  (CCO-OUT)
   Genes: KGO71798.1
Subsystem: glycogen biosynthesis II (from UDP-D-Glucose)

1. no name ENZRXN-16402
   H2O + 3-maleylpyruvate -> pyruvate + maleate + H+  (CCO-CYTOSOL)
   Genes: KGO76657.1
Subsystem: gentisate degradation II

1. no name ENZRXN-24387
   C34-phenolphthiodiolenone A + H+ + NADPH -> NADP+ + C34-phenolphthiodiolone A  (CCO-CYTOSOL)
   Genes: KGO67721.1
Subsystem: phenolphthiocerol biosynthesis

1. no name ENZRXN0-6373
   H2O + N-acetyl-beta-D-glucosamine(anhydrous)-N-acetylmuramate -> N-acetyl-beta-D-glucosamine + 1,6-anhydro-N-acetyl-beta-muramate  (CCO-CYTOSOL)
   Genes: KGO64006.1
2. no name ENZRXN0-5901
   ATP + H2O + 1,6-anhydro-N-acetyl-beta-muramate -> ADP + H+ + N-acetyl-beta-muramate 6-phosphate  (CCO-CYTOSOL)
   Genes: KGO74533.1
Subsystem: anhydromuropeptides recycling II

1. no name ENZRXN-1601
   agmatine + H2O -> putrescine + urea  (CCO-CYTOSOL)
   Genes: KGO65669.1 or KGO77624.1
2. no name ENZRXN-11889
   4-aminobutanal + NAD+ + H2O -> 4-aminobutanoate + 2 H+ + NADH  (CCO-CYTOSOL)
   Genes: KGO74097.1
Subsystem: superpathway of L-arginine, putrescine, and 4-aminobutanoate degradation

1. no name ENZRXN-13030
   echinenone + a reduced electron acceptor + oxygen -> H2O + an oxidized electron acceptor + 3-hydroxyechinenone  (CCO-CYTOSOL)
   Genes: KGO69212.1
2. no name ENZRXN-13032
   3-hydroxyechinenone + oxygen -> adonirubin + H2O  (CCO-CYTOSOL)
   Genes: KGO69212.1
Subsystem: astaxanthin biosynthesis (bacteria, fungi, algae)

1. no name ENZRXN-22462
   nitroglycerin + NAD(P)H -> NAD(P)+ + 1,2-dinitroglycerol + nitrite  (CCO-CYTOSOL)
   Genes: KGO78369.1
2. no name ENZRXN-3323
   NAD(P)H + nitroglycerin -> NAD(P)+ + 1,3-dinitroglycerol + nitrite  (CCO-CYTOSOL)
   Genes: KGO78369.1
Subsystem: nitroglycerin degradation

1. no name ENZRXN0-5343
   4-aminobutanoate + 2-oxoglutarate -> L-glutamate + succinate semialdehyde  (CCO-CYTOSOL)
   Genes: KGO68787.1
2. no name ENZRXN0-6176
   H2O + succinate semialdehyde + NAD+ -> 2 H+ + NADH + succinate  (CCO-CYTOSOL)
   Genes: KGO75697.1
Subsystem: superpathway of 4-aminobutanoate degradation

1. no name ENZRXN66-5319
   2-oxoglutarate + L-kynurenine <-> L-glutamate + 4-(2-aminophenyl)-2,4-dioxobutanoate  (CCO-CYTOSOL)
   Genes: KGO69636.1
Subsystem: L-tryptophan degradation XI (mammalian, via kynurenine)

1. no name ENZRXN-23592
   4-coumarate + H+ <-> CO2 + 4-vinylphenol  (CCO-CYTOSOL)
   Genes: KGO78413.1
2. no name ENZRXN-2044
   coenzyme A + 4-coumarate + ATP -> AMP + diphosphate + 4-coumaroyl-CoA  (CCO-CYTOSOL)
   Genes: KGO72649.1 or KGO76371.1 or KGO76875.1
Subsystem: Phenylpropanoid biosynthesis

1. tetrahydrofolate mitochondrial permease
   tetrahydropteroyl mono-L-glutamate [CCO-CYTOSOL] <-> tetrahydropteroyl mono-L-glutamate [CCO-MIT-LUM]
Subsystem: Transport, mitochondrial membrane

1. no name ENZRXN-20790
   H2O + 3-cyano-L-alanine + H+ -> L-asparagine  (CCO-CYTOSOL)
   Genes: KGO74257.1
2. no name ENZRXN-11719
   2 H2O + 3-cyano-L-alanine + H+ -> ammonium + L-aspartate  (CCO-CYTOSOL)
   Genes: KGO74257.1
Subsystem: cyanide detoxification I

1. no name GLUCONOLACT-ENZRXN
   H2O + D-glucono-1,5-lactone -> D-gluconate + H+  (CCO-CYTOSOL)
   Genes: KGO75935.1 or KGO76744.1
Subsystem: glucose degradation (oxidative)

1. no name ENZRXN-19746
   linoleate + oxygen -> (8R)-HPODE  (CCO-CYTOSOL)
   Genes: KGO69372.1
2. 9,12-octadecdienoate 8-hydroperoxide 8R-isomerase
   (8R)-HPODE <-> (5S,8R,9Z,12Z)-5,8-dihydroxy-9,12-octadecadienoate  (CCO-CYTOSOL)
   Genes: KGO78442.1
Subsystem: Linoleic acid metabolism

1. no name ENZRXN-15806
   guanosine + phosphate -> alpha-D-ribose-1-phosphate + guanine  (CCO-CYTOSOL)
   Genes: KGO63658.1
2. no name ENZRXN-21368
   cytidine + ATP -> H+ + CMP + ADP  (CCO-CYTOSOL)
   Genes: KGO65658.1
Subsystem: nucleoside and nucleotide degradation (archaea)

1. no name _4-AMINOBENZOATE-1-MONOOXYGENASE-RXN
   2 H+ + oxygen + NAD(P)H + 4-aminobenzoate -> CO2 + H2O + 4-aminophenol + NAD(P)+  (CCO-CYTOSOL)
   Genes: KGO68501.1 or KGO72137.1 or KGO72154.1 or KGO72157.1
2. no name ENZRXN-20851
   H2O + 4-nitrophenyl phosphate -> H+ + 4-nitrophenol + phosphate  (CCO-PERI-BAC)
   Genes: KGO71216.1
Subsystem: Aminobenzoate degradation

1. no name ENZRXN0-2583
   H2O + adenine + H+ -> ammonium + hypoxanthine  (CCO-CYTOSOL)
   Genes: KGO77857.1
Subsystem: adenine salvage

1. no name ENZRXN6666-4125
   dopamine + S-adenosyl-L-methionine -> H+ + S-adenosyl-L-homocysteine + 3-methoxytyramine  (CCO-CYTOSOL)
   Genes: KGO75582.1 or KGO78016.1
Subsystem: superpathway of betalain biosynthesis

1. no name HOMOSERDEHYDROGI-ENZRXN
   L-aspartate-semialdehyde + NAD(P)H + H+ -> L-homoserine + NAD(P)+  (CCO-CYTOSOL)
   Genes: KGO72934.1
Subsystem: L-homoserine biosynthesis

1. no name ENZRXN-22121
   succinyl-CoA + (S)-citramalate <-> (3S)-citramalyl-CoA + succinate  (CCO-CYTOSOL)
   Genes: (KGO75824.1) and (KGO75824.1 or KGO69535.1)
Subsystem: C5-Branched dibasic acid metabolism

1. no name ENZRXN8J2-545
   coenzyme A + methylmalonate semialdehyde + H2O + NAD+ -> H+ + hydrogencarbonate + NADH + propanoyl-CoA  (CCO-CYTOSOL)
   Genes: KGO70659.1 or KGO73368.1
2. no name ENZRXN-14191
   oxygen + 2,4,5-trihydroxytoluene -> H+ + 2,4-dihydroxy-5-methyl-6-oxohexa-2,4-dienoate  (CCO-CYTOSOL)
   Genes: KGO73769.1
Subsystem: 2,4-dinitrotoluene degradation

1. 5-demethylubiquinone-10 methyltransferase
   S-adenosyl-L-methionine + 3-demethylubiquinol-10 -> ubiquinol-10 + H+ + S-adenosyl-L-homocysteine  (CCO-CYTOSOL)
   Genes: KGO69656.1
Subsystem: ubiquinol-10 biosynthesis (prokaryotic)

1. no name ENZRXN-15633
   2,4-dichlorophenol + oxygen + H+ + NADPH -> 3,5-dichlorocatechol + H2O + NADP+  (CCO-CYTOSOL)
   Genes: KGO73770.1
Subsystem: 2,4-dichlorophenoxyacetate degradation

1. no name ENZRXN-16883
   oxygen + 7-chloro-L-tryptophan -> H+ + hydrogen peroxide + 3-(7-chloroindol-3-yl)-2-iminopropanoate  (CCO-CYTOSOL)
   Genes: KGO70188.1
Subsystem: rebeccamycin biosynthesis

1. no name ENZRXN-13767
   (S)-lactaldehyde + NAD+ + H2O -> NADH + 2 H+ + (S)-lactate  (CCO-CYTOSOL)
   Genes: KGO68401.1 or KGO69342.1 or KGO71734.1 or KGO74097.1 or KGO74886.1 or KGO75005.1 or KGO75006.1 or KGO77067.1
2. lactate oxidation
   an electron-transfer quinone [CCO-PM-BAC-NEG] + (S)-lactate [CCO-CYTOSOL] -> pyruvate [CCO-CYTOSOL] + an electron-transfer quinol [CCO-PM-BAC-NEG]
   Genes: KGO74196.1
Subsystem: superpathway of fucose and rhamnose degradation

1. no name ENZRXN-17276
   (S)-2-aceto-2-hydroxybutanoate <-> (R)-3-hydroxy-3-methyl-2-oxopentanoate  (CCO-CYTOSOL)
   Genes: KGO73702.1 or KGO73703.1
Subsystem: Valine, leucine and isoleucine biosynthesis

1. no name ENZRXN-13365
   glycerone phosphate + 2-iminosuccinate -> phosphate + 2 H2O + quinolinate  (CCO-CYTOSOL)
Subsystem: nicotine biosynthesis

1. no name ENZRXN-20099
   (R)-NADPHX -> (S)-NADPHX  (CCO-CYTOSOL)
   Genes: KGO69012.1
Subsystem: NADPH repair (prokaryotes)

1. no name ENZRXN-13562
   4-methylbenzyl alcohol + NAD+ -> NADH + H+ + 4-methylbenzaldehyde  (CCO-CYTOSOL)
   Genes: KGO64131.1 or KGO71511.1
Subsystem: 1,4-dimethylbenzene degradation to 4-methylbenzoate

1. no name ENZRXN-21202
   ATP + trans-cinnamate + coenzyme A -> AMP + diphosphate + (E)-cinnamoyl-CoA  (CCO-CYTOSOL)
   Genes: KGO76580.1
Subsystem: curcuminoid biosynthesis

1. 2-trans,4-trans-tetradecadienoyl-CoA reductase
   2-trans,4-trans-tetradecadienoyl-CoA + H+ + NADPH -> 3-trans-tetradecenoyl-CoA + NADP+  (CCO-CYTOSOL)
   Genes: KGO77985.1
2. 3-trans-tetradecenoyl-CoA isomerase
   3-trans-tetradecenoyl-CoA -> 2-trans-tetradecenoyl-CoA  (CCO-CYTOSOL)
   Genes: KGO68176.1
Subsystem: oleate beta-oxidation (reductase-dependent, yeast)

1. no name ENZRXN0-8141
   H2O + an alpha-sulfoquinovosyl diacylglycerol -> a 1,2-diglyceride + sulfoquinovose  (CCO-CYTOSOL)
   Genes: KGO75993.1
2. no name ENZRXN0-8142
   H2O + 1-(alpha-D-sulfoquinovosyl)glycerol -> sulfoquinovose + glycerol  (CCO-CYTOSOL)
   Genes: KGO75993.1
Subsystem: sulfoquinovosyl diacylglycerides and sulfoquinovosyl glycerol degradation

1. no name ENZRXN-24059
   6-hydroxy-norbikaverin + S-adenosyl-L-methionine -> S-adenosyl-L-homocysteine + norbikaverin  (CCO-CYTOSOL)
   Genes: KGO76198.1
2. no name ENZRXN-24060
   norbikaverin + S-adenosyl-L-methionine -> S-adenosyl-L-homocysteine + bikaverin  (CCO-CYTOSOL)
   Genes: KGO76198.1
Subsystem: bikaverin biosynthesis

1. no name ENZRXN-24552
   7beta-dihydroxy-3-oxo-5beta-cholanoyl-CoA + NAD+ <-> 7beta-hydroxy-3-oxochol-4-en-24-oyl-CoA + NADH + H+  (CCO-CYTOSOL)
   Genes: KGO71462.1
Subsystem: bile acid 7beta-dehydroxylation

1. no name ENZRXN-20298
   a very-long-chain trans-2,3-dehydroacyl-CoA + NADPH + H+ -> NADP+ + a very-long-chain 2,3,4-saturated fatty acyl CoA  (CCO-CYTOSOL)
   Genes: KGO78444.1
Subsystem: very long chain fatty acid biosynthesis I

1. no name ENZRXN-15067
   5'-oxoaverantin + H+ -> (1'S,5'S)-averufin + H2O  (CCO-CYTOSOL)
   Genes: KGO65316.1 or KGO69935.1
2. no name ENZRXN-15059
   NADPH + norsolorinate + H+ -> NADP+ + (1'S)-averantin  (CCO-CYTOSOL)
   Genes: KGO72708.1 or KGO75811.1 or KGO76109.1
Subsystem: (1'S,5'S)-averufin biosynthesis

1. no name ENZRXN-23872
   L-2-aminooctanedioate + 9-N-methoxy-tryptophan + a D-pipecolyl-[acp] + L-phenylalanine + 3 ATP -> 3 diphosphate + an apicidin F-[acp] + 3 AMP + 4 H+  (CCO-CYTOSOL)
   Genes: KGO64994.1
2. no name ENZRXN-23873
   an apicidin F-[acp] -> a holo-[acyl-carrier protein] + apicidin F  (CCO-CYTOSOL)
   Genes: KGO64994.1
Subsystem: apicidin F biosynthesis

1. no name ENZRXN66-685
   D-threo-isocitrate + NADP+ <-> NADPH + CO2 + 2-oxoglutarate  (CCO-CYTOSOL)
   Genes: KGO75343.1
2. no name
   acetyl-CoA + oxaloacetate + Water mitochondrion -> citrate + coenzyme A + H+  (CCO-MIT-LUM)
Subsystem: mixed acid fermentation

1. no name ENZRXN66-386
   L-carnitine + palmitoyl-CoA -> coenzyme A + L-palmitoylcarnitine  (CCO-CYTOSOL)
   Genes: KGO72763.1 or KGO73929.1
2. Transport of L-carnitine and O-acyl-L-carnitine
   L-carnitine [CCO-MIT-LUM] + an O-acyl-L-carnitine [CCO-MIT-IMEM] -> an O-acyl-L-carnitine [CCO-MIT-LUM] + L-carnitine [CCO-MIT-IMEM]
   Genes: KGO74217.1
Subsystem: mitochondrial L-carnitine shuttle

1. no name ENZRXN-18092
   H2O + S-(2E,6E)-farnesyl-L-cysteine + oxygen -> hydrogen peroxide + L-cysteine + (2E,6E)-farnesal  (CCO-CYTOSOL)
   Genes: KGO70506.1
Subsystem: farnesylcysteine salvage pathway

1. no name RIBOKIN-ENZRXN
   ATP + alpha-D-ribofuranose -> H+ + ADP + alpha-D-ribose 5-phosphate  (CCO-CYTOSOL)
   Genes: KGO63543.1 or KGO78338.1
Subsystem: ribose phosphorylation

1. no name ENZRXN-14491
   (S)-malate + succinyl-CoA -> (S)-malyl-CoA + succinate  (CCO-CYTOSOL)
   Genes: (KGO75824.1) and (KGO75824.1 or KGO69535.1)
2. no name ENZRXN-14496
   3-oxopropanoate + NADPH + H+ -> NADP+ + 3-hydroxypropanoate  (CCO-CYTOSOL)
   Genes: KGO65270.1
Subsystem: 3-hydroxypropanoate cycle

1. no name _1.14.13.84-RXN
   NAD(P)H + oxygen + 4-hydroxyacetophenone -> H2O + 4-hydroxyphenylacetate + NAD(P)+  (CCO-CYTOSOL)
   Genes: KGO65511.1 or KGO66726.1 or KGO75115.1 or KGO75156.1
Subsystem: Bisphenol degradation

1. no name ENZRXN-23451
   oxygen + 2 a ferrocytochrome b5 + a [glycerolipid]-oleate + 2 H+ -> a [glycerolipid]-linoleate + 2 a ferricytochrome b5 + 2 H2O  (CCO-CYTOSOL)
   Genes: KGO72753.1
Subsystem: linoleate biosynthesis I (plants)

1. no name ENZRXN-19893
   coenzyme A + pyruvate + NADP+ -> acetyl-CoA + CO2 + NADPH  (CCO-CYTOSOL)
   Genes: KGO68810.1
Subsystem: acetyl-CoA biosynthesis II (NADP-dependent pyruvate dehydrogenase)

1. no name ENZRXN-19446
   acetyl-CoA + propanoyl-CoA <-> coenzyme A + beta-ketovaleryl-CoA  (CCO-CYTOSOL)
   Genes: KGO72718.1 or KGO77683.1
Subsystem: 4-oxopentanoate degradation

1. no name ENZRXN-22085
   H2O + pyrithiamine + an oxidized electron acceptor -> 2-(2-methylpyridin-3-yl)ethanol + 4-amino-2-methyl-5-pyrimidinemethanol + a reduced electron acceptor  (CCO-CYTOSOL)
   Genes: KGO77018.1
2. no name ENZRXN-22084
   H2O + oxythiamine -> 5-(2-hydroxyethyl)-4-methylthiazole + 5-(hydroxymethyl)-2-methyl-4(1H)-pyrimidinone + H+  (CCO-CYTOSOL)
   Genes: KGO77018.1
Subsystem: thiamine formation from pyrithiamine and oxythiamine (yeast)

1. no name ENZRXN-25262
   a thiohydroximate-O-sulfate -> H+ + sulfate + a nitrile + S0  (CCO-CYTOSOL)
   Genes: KGO73828.1
2. no name ENZRXN-12892
   a thiohydroximate-O-sulfate with a terminal alkene -> H+ + an epithionitrile + sulfate  (CCO-CYTOSOL)
   Genes: KGO73828.1
Subsystem: glucosinolate activation

1. no name RXN-11757
   S-adenosyl-L-methionine + a 3,4-dihydroxy-5-all-trans-polyprenylbenzoate -> S-adenosyl-L-homocysteine + H+ + a 3-methoxy-4-hydroxy-5-all-trans-polyprenylbenzoate  (CCO-CYTOSOL)
   Genes: KGO69656.1
Subsystem: Ubiquinone and other terpenoid-quinone biosynthesis

1. no name ENZRXN0-7631
   H2O + L-cysteinyl-glycine -> L-cysteine + glycine  (CCO-CYTOSOL)
   Genes: KGO65443.1
2. no name ENZRXN-10245
   5-oxo-L-proline + ATP + 2 H2O -> H+ + ADP + phosphate + L-glutamate  (CCO-CYTOSOL)
   Genes: KGO65022.1 or KGO74195.1
Subsystem: gamma-glutamyl cycle

1. no name ENZRXN-18392
   5-methyl-phenazine-1-carboxylate + NADH + 2 H+ + oxygen -> H2O + NAD+ + pyocyanin + CO2  (CCO-CYTOSOL)
   Genes: KGO69765.1
Subsystem: pyocyanin biosynthesis

1. no name ENZRXN66-19833
   L-threonine -> ammonium + 2-oxobutanoate  (CCO-CYTOSOL)
   Genes: KGO73702.1 or KGO73703.1 or KGO75700.1
Subsystem: L-threonine degradation V

1. no name ENZRXN66-2216
   ATP + acetyl-CoA + hydrogencarbonate -> malonyl-CoA + ADP + phosphate + H+  (CCO-CYTOSOL)
   Genes: KGO73803.1
Subsystem: jadomycin biosynthesis

1. CYP79B1
   oxygen + L-tryptophan + NADPH -> H2O + NADP+ + N-hydroxy-L-tryptophan  (CCO-CYTOSOL)
   Genes: KGO78006.1
Subsystem: indole-3-acetate biosynthesis II

1. no name ENZRXN-22924
   H2O + 2-oxoglutaramate -> ammonium + 2-oxoglutarate  (CCO-CYTOSOL)
   Genes: KGO73412.1
Subsystem: nicotine degradation I (pyridine pathway)

1. no name ENZRXN-1424
   xanthosine + phosphate -> alpha-D-ribose-1-phosphate + xanthine  (CCO-CYTOSOL)
   Genes: KGO63658.1
Subsystem: inosine 5'-phosphate degradation

1. no name ENZRXN66-19815
   alpha-D-ribose-1-phosphate <-> D-ribose 5-phosphate  (CCO-CYTOSOL)
   Genes: KGO71982.1 or KGO74621.1
Subsystem: purine ribonucleosides degradation

1. no name _15-OXOPROSTAGLANDIN-13-REDUCTASE-RXN
   NAD(P)+ + (5Z)-(15S)-11-alpha-hydroxy-9,15-dioxoprostanoate <-> NAD(P)H + 15-dehydro-prostaglandin E2 + H+  (CCO-CYTOSOL)
   Genes: KGO64779.1
Subsystem: arachidonate metabolites biosynthesis

1. no name ENZRXN-14313
   H+ + nitrate + NADPH -> nitrite + NADP+ + H2O  (CCO-CYTOSOL)
   Genes: KGO68242.1
2. no name ENZRXN-13241
   nitrite + 5 H+ + 3 NAD(P)H -> ammonium + 3 NAD(P)+ + 2 H2O  (CCO-CYTOSOL)
   Genes: KGO68241.1
Subsystem: nitrate reduction V (assimilatory)

1. no name ENZRXN-13666
   L-threonine -> glycine + acetaldehyde  (CCO-CYTOSOL)
   Genes: KGO75988.1 or KGO78373.1
Subsystem: glycine biosynthesis IV

1. no name ENZRXN-563
   dibenzothiophene + oxygen + FMNH2 -> dibenzothiophene-5-oxide + H2O + H+ + FMN  (CCO-CYTOSOL)
   Genes: KGO70935.1
2. no name ENZRXN-24497
   oxygen + FMNH2 + dibenzothiophene-5-oxide -> FMN + H+ + dibenzothiophene-5,5-dioxide + H2O  (CCO-CYTOSOL)
   Genes: KGO70935.1
Subsystem: dibenzothiophene desulfurization